# Selenocompound metabolism - Flavobacterium branchiophilum
KEGG pathway fbr00450
Organism: Flavobacterium branchiophilum (Prokaryotes > Bacteria > Bacteroidota > Flavobacterium)
Genes are placed on KEGG's reference pathway by orthology. The organism may not use every step.
Only part of this genome's gene assignments is listed here.
Class: Metabolism > Metabolism of other amino acids

Reactions
* L-Selenocysteine => L-Alanine + Hydrogen selenide. L-Selenocysteine + Reduced acceptor <=> Hydrogen selenide + L-Alanine + Acceptor (R03599, EC 4.4.1.16). Catalysed by cysteine desulfurase / selenocysteine lyase: sufS (FBFL15_3050).
* Selenate => Adenylyl selenate. ATP + Selenate <=> Diphosphate + Adenylyl selenate (R04929, EC 2.7.7.4). Catalysed by sulfate adenylyltransferase subunit 1: cysN (FBFL15_2621); sulfate adenylyltransferase subunit 2: cysD (FBFL15_2623).
* L-Selenomethionine => Selenomethionyl-tRNA(Met). ATP + L-Selenomethionine + tRNA(Met) <=> AMP + Diphosphate + Selenomethionyl-tRNA(Met) (R04773, EC 6.1.1.10). Catalysed by methionyl-tRNA synthetase: metG (FBFL15_3081).
* Selenite => Hydrogen selenide. Hydrogen selenide + 3 NADP+ + 3 H2O <=> Selenite + 3 NADPH + 5 H+ (R03596, EC 1.8.1.9). Catalysed by thioredoxin reductase (NADPH): trxB1 (FBFL15_1643), trxB2 (FBFL15_2617).
* Methylselenic acid => Methaneselenol. 2 NADPH + 2 H+ + Methylselenic acid <=> 2 NADP+ + 2 H2O + Methaneselenol (R09372, EC 1.8.1.9). Catalysed by thioredoxin reductase (NADPH): trxB1, trxB2.
